MapMan bin: Cell wall organisation > cell wall proteins > hydroxyproline-rich glycoprotein activities
Species: Citrus clementina
Database: MapMan bin assignment (PLAZA 5.0)
Identifier: 21.4.1
Parent bin: Cell wall organisation > cell wall proteins
Child terms with annotated genes: Cell wall organisation > cell wall proteins > hydroxyproline-rich glycoprotein activities > arabinogalactan-protein activities (38); Cell wall organisation > cell wall proteins > hydroxyproline-rich glycoprotein activities > proline-rich protein activities (3); Cell wall organisation > cell wall proteins > hydroxyproline-rich glycoprotein activities > extensin activities (9)

Cell wall organisation > cell wall proteins > hydroxyproline-rich glycoprotein activities > arabinogalactan-protein activities (38):
LOC18038054, LOC18031879, Ciclev10030024m.g, LOC18037606, LOC18034378, LOC18043940, LOC18051847, LOC18048167, LOC18053941, LOC18035955, LOC18033702, LOC18034299, LOC18051365, LOC18031677, LOC18050144, LOC18051486, LOC18032724, LOC18053093, Ciclev10021499m.g, LOC18048482, LOC18039553, LOC18034658, LOC18051919, LOC18034837, LOC18034373,
LOC18052450, LOC18042280, LOC18032588, LOC18054466, LOC18035100, LOC18047174, LOC18055141, LOC18053450, LOC18052201, LOC18045278, LOC18055648, LOC18052306, LOC18053568

Cell wall organisation > cell wall proteins > hydroxyproline-rich glycoprotein activities > proline-rich protein activities (3):
LOC18047702 LOC18043431 LOC18047703

Cell wall organisation > cell wall proteins > hydroxyproline-rich glycoprotein activities > extensin activities (9):
Ciclev10013921m.g, LOC18032370, LOC18033255, LOC18040026, LOC18041379, LOC18053473, LOC18053601, LOC18053784, LOC18055073
